VEGF signaling pathway - Piliocolobus tephrosceles (Ugandan red Colobus)
KEGG pathway pteh04370
Organism: Piliocolobus tephrosceles (Ugandan red Colobus) (Eukaryotes > Animals > Mammals > Primates)
Genes are placed on KEGG's reference pathway by orthology. The organism may not use every step.
Class: Environmental Information Processing > Signal transduction

There is now much evidence that VEGFR-2 is the major mediator of VEGF-driven responses in endothelial cells and it is considered to be a crucial signal transducer in both physiologic and pathologic angiogenesis. The binding of VEGF to VEGFR-2 leads to a cascade of different signaling pathways, resulting in the up-regulation of genes involved in mediating the proliferation and migration of endothelial cells and promoting their survival and vascular permeability. For example, the binding of VEGF to VEGFR-2 leads to dimerization of the receptor, followed by intracellular activation of the PLCgamma;PKC-Raf kinase-MEK-mitogen-activated protein kinase (MAPK) pathway and subsequent initiation of DNA synthesis and cell growth, whereas activation of the phosphatidylinositol 3' -kinase (PI3K)-Akt pathway leads to increased endothelial-cell survival. Activation of PI3K, FAK, and p38 MAPK is implicated in cell migration signaling.

Interactions and regulation (reference wiring, genes placed by orthology)
- VEGFA activates KDR.
- KDR activates SH2D2A, PLCG1/PLCG2, SHC2, PTK2, 111537633 [PXN], CDC42, PIK3CA group (PIK3CA, PIK3CD, PIK3CB, PIK3R2, PIK3R1, PIK3R3) and SRC.
- PLCG1/PLCG2 activates PPP3CC group (PPP3CC, PPP3CB, PPP3CA, PPP3R1, PPP3R2), PLA2G4C group (PLA2G4C, PLA2G4E, PLA2G4B, PLA2G4D, PLA2G4A, 111534477 [PLA2G4], 113224231 [PLA2G4]) and NOS3 via Calcium cation.
- PLCG1/PLCG2 activates PRKCA/PRKCB/PRKCG via Diacylglycerol.
- PLCG1/PLCG2 binds SH2D2A.
- PRKCA/PRKCB/PRKCG activates RAF1.
- PRKCA/PRKCB/PRKCG activates SPHK2/SPHK1 by phosphorylation.
- SPHK2/SPHK1 acts indirectly on KRAS/NRAS.
- KRAS/NRAS activates RAF1.
- RAF1 activates MAP2K1/MAP2K2 by phosphorylation.
- MAP2K1/MAP2K2 activates MAPK1/MAPK3 by phosphorylation.
- MAPK1/MAPK3 activates PLA2G4C group.
- PPP3CC group activates NFATC2 by dephosphorylation.
- NFATC2 induces expression of PTGS2.
- SRC activates PIK3CA group.
- PIK3CA group activates RAC1/RAC2/RAC3 and AKT2/AKT3/AKT1 via Phosphatidylinositol-3,4,5-trisphosphate.
- AKT2/AKT3/AKT1 activates NOS3 by phosphorylation.
- AKT2/AKT3/AKT1 inhibits CASP9 and BAD by phosphorylation.
- CDC42 activates MAPK14 group (MAPK14, MAPK13, MAPK12, MAPK11).
- MAPK14 group activates MAPKAPK2/MAPKAPK3 by phosphorylation.
- MAPKAPK2/MAPKAPK3 activates HSPB1 by phosphorylation.

Genes
- VEGFA (111543089): vascular endothelial growth factor A isoform X1 [K05448]
- KDR (111526494): vascular endothelial growth factor receptor 2 [K05098; EC 2.7.10.1]
- SH2D2A (111543814): SH2 domain-containing protein 2A isoform X1 [K08273]
- PLCG1 (111553217): 1-phosphatidylinositol 4,5-bisphosphate phosphodiesterase gamma-1 isoform X1 [K01116; EC 3.1.4.11]
- PLCG2 (111552578): 1-phosphatidylinositol 4,5-bisphosphate phosphodiesterase gamma-2 isoform X1 [K05859; EC 3.1.4.11]
- PRKCA (111542503): protein kinase C alpha type isoform X1 [K02677; EC 2.7.11.13]
- PRKCB (111524197): protein kinase C beta type isoform X1 [K19662; EC 2.7.11.13]
- PRKCG (111530493): protein kinase C gamma type isoform X1 [K19663; EC 2.7.11.13]
- SPHK2 (111520066): sphingosine kinase 2 isoform X1 [K04718; EC 2.7.1.91]
- SPHK1 (111542386): sphingosine kinase 1 isoform X1 [K04718; EC 2.7.1.91]
- KRAS (111540622): GTPase KRas isoform X1 [K07827]
- NRAS (111549619): GTPase NRas [K07828]
- RAF1 (111546904): RAF proto-oncogene serine/threonine-protein kinase isoform X1 [K04366; EC 2.7.11.1]
- MAP2K1 (111548354): dual specificity mitogen-activated protein kinase kinase 1 [K04368; EC 2.7.12.2]
- MAP2K2 (111521954): dual specificity mitogen-activated protein kinase kinase 2 [K04369; EC 2.7.12.2]
- MAPK1 (111530673): mitogen-activated protein kinase 1 [K04371; EC 2.7.11.24]
- MAPK3 (111525729): mitogen-activated protein kinase 3 isoform X1 [K04371; EC 2.7.11.24]
- 111534477: cytosolic phospholipase A2 zeta [K16342; EC 3.1.1.4]
- 113224231: cytosolic phospholipase A2 zeta [K16342; EC 3.1.1.4]
- PLA2G4C (111520161): cytosolic phospholipase A2 gamma [K16342; EC 3.1.1.4]
- PLA2G4E (111531132): cytosolic phospholipase A2 epsilon [K16342; EC 3.1.1.4]
- PLA2G4B (111531141): cytosolic phospholipase A2 beta [K16342; EC 3.1.1.4]
- PLA2G4D (111531158): cytosolic phospholipase A2 delta [K16342; EC 3.1.1.4]
- PLA2G4A (111536920): cytosolic phospholipase A2 isoform X1 [K16342; EC 3.1.1.4]
- PPP3CC (111545684): serine/threonine-protein phosphatase 2B catalytic subunit gamma isoform isoform X1 [K04348; EC 3.1.3.16]
- PPP3CB (111537850): serine/threonine-protein phosphatase 2B catalytic subunit beta isoform isoform X1 [K04348; EC 3.1.3.16]
- PPP3CA (111547968): serine/threonine-protein phosphatase 2B catalytic subunit alpha isoform isoform X1 [K04348; EC 3.1.3.16]
- PPP3R1 (111550575): calcineurin subunit B type 1 isoform X1 [K06268]
- PPP3R2 (111536216): calcineurin subunit B type 2 [K06268]
- NFATC2 (111521034): nuclear factor of activated T-cells, cytoplasmic 2 isoform X1 [K17332]
- PTGS2 (111536921): prostaglandin G/H synthase 2 [K11987; EC 1.14.99.1]
- PTK2 (111553372): focal adhesion kinase 1 isoform X1 [K05725; EC 2.7.10.2]
- SHC2 (111528883): SHC-transforming protein 2 [K17447]
- 111537633: paxillin [K05760]
- CDC42 (111547718): cell division control protein 42 homolog [K04393]
- MAPK14 (111542972): mitogen-activated protein kinase 14 isoform X1 [K04441; EC 2.7.11.24]
- MAPK13 (111542973): mitogen-activated protein kinase 13 isoform X1 [K04441; EC 2.7.11.24]
- MAPK12 (111532954): mitogen-activated protein kinase 12 [K04441; EC 2.7.11.24]
- MAPK11 (111549140): mitogen-activated protein kinase 11 isoform X1 [K04441; EC 2.7.11.24]
- MAPKAPK2 (111522809): MAP kinase-activated protein kinase 2 isoform X1 [K04443; EC 2.7.11.1]
- MAPKAPK3 (111555437): MAP kinase-activated protein kinase 3 isoform X1 [K04444; EC 2.7.11.1]
- HSPB1 (111547067): heat shock protein beta-1 [K04455]
- SRC (111553268): proto-oncogene tyrosine-protein kinase Src [K05704; EC 2.7.10.2]
- PIK3CA (111521403): phosphatidylinositol 4,5-bisphosphate 3-kinase catalytic subunit alpha isoform [K00922; EC 2.7.1.153]
- PIK3CD (111544647): phosphatidylinositol 4,5-bisphosphate 3-kinase catalytic subunit delta isoform isoform X1 [K00922; EC 2.7.1.153]
- PIK3CB (111523340): phosphatidylinositol 4,5-bisphosphate 3-kinase catalytic subunit beta isoform [K00922; EC 2.7.1.153]
- PIK3R2 (111554247): phosphatidylinositol 3-kinase regulatory subunit beta [K02649]
- PIK3R1 (111539891): phosphatidylinositol 3-kinase regulatory subunit alpha isoform X1 [K02649]
- PIK3R3 (111548774): phosphatidylinositol 3-kinase regulatory subunit gamma [K02649]
- RAC1 (111530500): ras-related C3 botulinum toxin substrate 1 [K04392]
- RAC2 (111549042): ras-related C3 botulinum toxin substrate 2 [K07860]
- RAC3 (111527658): ras-related C3 botulinum toxin substrate 3 isoform X2 [K07861]
- AKT2 (111554120): RAC-beta serine/threonine-protein kinase isoform X1 [K04456; EC 2.7.11.1]
- AKT3 (111545216): RAC-gamma serine/threonine-protein kinase isoform X1 [K04456; EC 2.7.11.1]
- AKT1 (111538340): RAC-alpha serine/threonine-protein kinase [K04456; EC 2.7.11.1]
- NOS3 (111551457): nitric oxide synthase, endothelial isoform X1 [K13242; EC 1.14.13.39]
- CASP9 (111527287): caspase-9 isoform X1 [K04399; EC 3.4.22.62]
- BAD (111522294): bcl2-associated agonist of cell death [K02158]

Compounds on the reference map, across all species
Calcium cation; Diacylglycerol; Nitric oxide; D-myo-Inositol 1,4,5-trisphosphate; Prostaglandin I2; Phosphatidylinositol-3,4,5-trisphosphate

Related pathways
- Arachidonic acid metabolism; MAPK signaling pathway; Calcium signaling pathway; PI3K-Akt signaling pathway; Focal adhesion
